Amino acid metabolism > degradation > proline > delta-1-pyrroline-5-carboxylate dehydrogenase
Glycine max, MapMan bin assignment (PLAZA 5.0)

Identifier: 4.2.3.2
Parent bin: Amino acid metabolism > degradation > proline

Genes assigned to this bin (4):
- ALDH12A1 (aldehyde dehydrogenase 12A1)
- ALDH12A2 (aldehyde dehydrogenase 12A2)
- ALDH12A3 (aldehyde dehydrogenase 12A3)
- Glyma.17G097651
